AMP biosynthesis via de novo pathway in Ploceus nigricollis

Class: Purine metabolism. Proteins placed by automatic annotation (unreviewed entries).

Sub-pathway: AMP from IMP
Step 2 of 2: adenylosuccinate lyase (EC 4.3.2.2). Genes: Adsl (PLONIG_R13701, A0A7L0YKX9)
  (2S)-2-[5-amino-1-(5-phospho-beta-D-ribosyl)imidazole-4-carboxamido]succinate = 5-amino-1-(5-phospho-beta-D-ribosyl)imidazole-4-carboxamide + fumarate [RHEA:23920]
  N(6)-(1,2-dicarboxyethyl)-AMP = fumarate + AMP [RHEA:16853]
